A KEGG organism pathway
Organism: Acinetobacter sp. BHS4 (Prokaryotes > Bacteria > other Gammaproteobacteria > Acinetobacter)
The steps and any description are KEGG's general ones. This genome's genes are matched to them by orthology.

[Reaction sequence 1 (genes listed for only part of it)]
(1) Palmitoyl-CoA => trans-Hexadec-2-enoyl-CoA. Palmitoyl-CoA + FAD <=> trans-Hexadec-2-enoyl-CoA + FADH2 (R01279, EC 1.3.8.7, 1.3.8.8, 1.3.99.-). Catalysed by acyl-CoA dehydrogenase: KIP84_02565, KIP84_08035, KIP84_09345, KIP84_12915; long-chain-acyl-CoA dehydrogenase: KIP84_02340, KIP84_05880; acyl-CoA dehydrogenase: KIP84_05605.
(2) trans-Hexadec-2-enoyl-CoA <=> (S)-3-Hydroxyhexadecanoyl-CoA. (S)-3-Hydroxyhexadecanoyl-CoA <=> trans-Hexadec-2-enoyl-CoA + H2O (R04738, EC 4.2.1.17). Catalysed by enoyl-CoA hydratase: KIP84_10705, KIP84_10915, KIP84_17995; 3-hydroxyacyl-CoA dehydrogenase / enoyl-CoA hydratase / 3-hydroxybutyryl-CoA epimerase: KIP84_03155; 3-hydroxyacyl-CoA dehydrogenase / enoyl-CoA hydratase / 3-hydroxybutyryl-CoA epimerase / enoyl-CoA isomerase: fadB (KIP84_17065).
(3) (S)-3-Hydroxyhexadecanoyl-CoA <=> 3-Oxopalmitoyl-CoA. (S)-3-Hydroxyhexadecanoyl-CoA + NAD+ <=> 3-Oxopalmitoyl-CoA + NADH + H+ (R04737, EC 1.1.1.35). Catalysed by 3-hydroxyacyl-CoA dehydrogenase / enoyl-CoA hydratase / 3-hydroxybutyryl-CoA epimerase: KIP84_03155; 3-hydroxyacyl-CoA dehydrogenase / enoyl-CoA hydratase / 3-hydroxybutyryl-CoA epimerase / enoyl-CoA isomerase: fadB.
(4) 3-Oxopalmitoyl-CoA <=> Tetradecanoyl-CoA + Acetyl-CoA. Tetradecanoyl-CoA + Acetyl-CoA <=> CoA + 3-Oxopalmitoyl-CoA (R03991, EC 2.3.1.16). Catalysed by acetyl-CoA acyltransferase: fadA (KIP84_17070).
(5) Tetradecanoyl-CoA => trans-Tetradec-2-enoyl-CoA. Tetradecanoyl-CoA + FAD <=> trans-Tetradec-2-enoyl-CoA + FADH2 (R03990, EC 1.3.8.7, 1.3.8.8, 1.3.99.-). Catalysed by acyl-CoA dehydrogenase: KIP84_02565, KIP84_08035, KIP84_09345, KIP84_12915; long-chain-acyl-CoA dehydrogenase: KIP84_02340, KIP84_05880; acyl-CoA dehydrogenase: KIP84_05605.
(6) trans-Tetradec-2-enoyl-CoA <=> (S)-3-Hydroxytetradecanoyl-CoA. (S)-3-Hydroxytetradecanoyl-CoA <=> trans-Tetradec-2-enoyl-CoA + H2O (R04740, EC 4.2.1.17). Catalysed by enoyl-CoA hydratase: KIP84_10705, KIP84_10915, KIP84_17995; 3-hydroxyacyl-CoA dehydrogenase / enoyl-CoA hydratase / 3-hydroxybutyryl-CoA epimerase: KIP84_03155; 3-hydroxyacyl-CoA dehydrogenase / enoyl-CoA hydratase / 3-hydroxybutyryl-CoA epimerase / enoyl-CoA isomerase: fadB.
(7) (S)-3-Hydroxytetradecanoyl-CoA <=> 3-Oxotetradecanoyl-CoA. (S)-3-Hydroxytetradecanoyl-CoA + NAD+ <=> 3-Oxotetradecanoyl-CoA + NADH (R04739, EC 1.1.1.35). Catalysed by 3-hydroxyacyl-CoA dehydrogenase / enoyl-CoA hydratase / 3-hydroxybutyryl-CoA epimerase: KIP84_03155; 3-hydroxyacyl-CoA dehydrogenase / enoyl-CoA hydratase / 3-hydroxybutyryl-CoA epimerase / enoyl-CoA isomerase: fadB.
(8) 3-Oxotetradecanoyl-CoA <=> Lauroyl-CoA + Acetyl-CoA. Lauroyl-CoA + Acetyl-CoA <=> CoA + 3-Oxotetradecanoyl-CoA (R03858, EC 2.3.1.16). Catalysed by acetyl-CoA acyltransferase: fadA.
(9) Lauroyl-CoA => 2-trans-Dodecenoyl-CoA. Lauroyl-CoA + FAD <=> 2-trans-Dodecenoyl-CoA + FADH2 (R03857, EC 1.3.8.7, 1.3.8.8, 1.3.99.-). Catalysed by acyl-CoA dehydrogenase: KIP84_02565, KIP84_08035, KIP84_09345, KIP84_12915; long-chain-acyl-CoA dehydrogenase: KIP84_02340, KIP84_05880; acyl-CoA dehydrogenase: KIP84_05605.
(10) 2-trans-Dodecenoyl-CoA <=> (S)-3-Hydroxydodecanoyl-CoA. (S)-3-Hydroxydodecanoyl-CoA <=> 2-trans-Dodecenoyl-CoA + H2O (R04170, EC 4.2.1.17). Catalysed by enoyl-CoA hydratase: KIP84_10705, KIP84_10915, KIP84_17995; 3-hydroxyacyl-CoA dehydrogenase / enoyl-CoA hydratase / 3-hydroxybutyryl-CoA epimerase: KIP84_03155; 3-hydroxyacyl-CoA dehydrogenase / enoyl-CoA hydratase / 3-hydroxybutyryl-CoA epimerase / enoyl-CoA isomerase: fadB.
(11) (S)-3-Hydroxydodecanoyl-CoA <=> 3-Oxododecanoyl-CoA. (S)-3-Hydroxydodecanoyl-CoA + NAD+ <=> 3-Oxododecanoyl-CoA + NADH + H+ (R04741, EC 1.1.1.35). Catalysed by 3-hydroxyacyl-CoA dehydrogenase / enoyl-CoA hydratase / 3-hydroxybutyryl-CoA epimerase: KIP84_03155; 3-hydroxyacyl-CoA dehydrogenase / enoyl-CoA hydratase / 3-hydroxybutyryl-CoA epimerase / enoyl-CoA isomerase: fadB.
(12) 3-Oxododecanoyl-CoA <=> Decanoyl-CoA + Acetyl-CoA. Decanoyl-CoA + Acetyl-CoA <=> CoA + 3-Oxododecanoyl-CoA (R04742, EC 2.3.1.16). Catalysed by acetyl-CoA acyltransferase: fadA.
(13) Decanoyl-CoA => trans-Dec-2-enoyl-CoA. Decanoyl-CoA + FAD <=> trans-Dec-2-enoyl-CoA + FADH2 (R04754, EC 1.3.8.7, 1.3.8.8, 1.3.99.-). Catalysed by acyl-CoA dehydrogenase: KIP84_02565, KIP84_08035, KIP84_09345, KIP84_12915; long-chain-acyl-CoA dehydrogenase: KIP84_02340, KIP84_05880; acyl-CoA dehydrogenase: KIP84_05605.
(14) trans-Dec-2-enoyl-CoA <=> (S)-Hydroxydecanoyl-CoA. (S)-Hydroxydecanoyl-CoA <=> trans-Dec-2-enoyl-CoA + H2O (R04744, EC 4.2.1.17). Catalysed by enoyl-CoA hydratase: KIP84_10705, KIP84_10915, KIP84_17995; 3-hydroxyacyl-CoA dehydrogenase / enoyl-CoA hydratase / 3-hydroxybutyryl-CoA epimerase: KIP84_03155; 3-hydroxyacyl-CoA dehydrogenase / enoyl-CoA hydratase / 3-hydroxybutyryl-CoA epimerase / enoyl-CoA isomerase: fadB.
(15) (S)-Hydroxydecanoyl-CoA <=> 3-Oxodecanoyl-CoA. Reaction R04743. No gene is listed for this step.
(16) 3-Oxodecanoyl-CoA <=> Octanoyl-CoA + Acetyl-CoA. Octanoyl-CoA + Acetyl-CoA <=> CoA + 3-Oxodecanoyl-CoA (R03778, EC 2.3.1.16). Catalysed by acetyl-CoA acyltransferase: fadA.
(17) Octanoyl-CoA => trans-Oct-2-enoyl-CoA. Octanoyl-CoA + FAD <=> trans-Oct-2-enoyl-CoA + FADH2 (R03777, EC 1.3.8.7, 1.3.8.8, 1.3.99.-). Catalysed by acyl-CoA dehydrogenase: KIP84_02565, KIP84_08035, KIP84_09345, KIP84_12915; long-chain-acyl-CoA dehydrogenase: KIP84_02340, KIP84_05880; acyl-CoA dehydrogenase: KIP84_05605.
(18) trans-Oct-2-enoyl-CoA <=> (S)-3-Hydroxyoctanoyl-CoA. (S)-3-Hydroxyoctanoyl-CoA <=> trans-Oct-2-enoyl-CoA + H2O (R04746, EC 4.2.1.17). Catalysed by enoyl-CoA hydratase: KIP84_10705, KIP84_10915, KIP84_17995; 3-hydroxyacyl-CoA dehydrogenase / enoyl-CoA hydratase / 3-hydroxybutyryl-CoA epimerase: KIP84_03155; 3-hydroxyacyl-CoA dehydrogenase / enoyl-CoA hydratase / 3-hydroxybutyryl-CoA epimerase / enoyl-CoA isomerase: fadB.
(19) (S)-3-Hydroxyoctanoyl-CoA <=> 3-Oxooctanoyl-CoA. (S)-3-Hydroxyoctanoyl-CoA + NAD+ <=> 3-Oxooctanoyl-CoA + NADH + H+ (R04745, EC 1.1.1.35). Catalysed by 3-hydroxyacyl-CoA dehydrogenase / enoyl-CoA hydratase / 3-hydroxybutyryl-CoA epimerase: KIP84_03155; 3-hydroxyacyl-CoA dehydrogenase / enoyl-CoA hydratase / 3-hydroxybutyryl-CoA epimerase / enoyl-CoA isomerase: fadB.
(20) 3-Oxooctanoyl-CoA <=> Hexanoyl-CoA + Acetyl-CoA. Hexanoyl-CoA + Acetyl-CoA <=> CoA + 3-Oxooctanoyl-CoA (R04747, EC 2.3.1.16). Catalysed by acetyl-CoA acyltransferase: fadA.
(21) Hexanoyl-CoA => trans-Hex-2-enoyl-CoA. Hexanoyl-CoA + FAD <=> trans-Hex-2-enoyl-CoA + FADH2 (R04751, EC 1.3.8.1, 1.3.8.7, 1.3.8.8, 1.3.99.-). Catalysed by butyryl-CoA dehydrogenase: KIP84_18000; acyl-CoA dehydrogenase: KIP84_02565, KIP84_08035, KIP84_09345, KIP84_12915; long-chain-acyl-CoA dehydrogenase: KIP84_02340, KIP84_05880; acyl-CoA dehydrogenase: KIP84_05605.
(22) trans-Hex-2-enoyl-CoA <=> (S)-Hydroxyhexanoyl-CoA. (S)-Hydroxyhexanoyl-CoA <=> trans-Hex-2-enoyl-CoA + H2O (R04749, EC 4.2.1.17). Catalysed by enoyl-CoA hydratase: KIP84_10705, KIP84_10915, KIP84_17995; 3-hydroxyacyl-CoA dehydrogenase / enoyl-CoA hydratase / 3-hydroxybutyryl-CoA epimerase: KIP84_03155; 3-hydroxyacyl-CoA dehydrogenase / enoyl-CoA hydratase / 3-hydroxybutyryl-CoA epimerase / enoyl-CoA isomerase: fadB.
(23) (S)-Hydroxyhexanoyl-CoA <=> 3-Oxohexanoyl-CoA. (S)-Hydroxyhexanoyl-CoA + NAD+ <=> 3-Oxohexanoyl-CoA + NADH + H+ (R04748, EC 1.1.1.35). Catalysed by 3-hydroxyacyl-CoA dehydrogenase / enoyl-CoA hydratase / 3-hydroxybutyryl-CoA epimerase: KIP84_03155; 3-hydroxyacyl-CoA dehydrogenase / enoyl-CoA hydratase / 3-hydroxybutyryl-CoA epimerase / enoyl-CoA isomerase: fadB.
(24) 3-Oxohexanoyl-CoA <=> Butanoyl-CoA + Acetyl-CoA. Acetyl-CoA + Butanoyl-CoA <=> CoA + 3-Oxohexanoyl-CoA (R01177, EC 2.3.1.16, 2.3.1.9). Catalysed by acetyl-CoA C-acetyltransferase: KIP84_03160, KIP84_03205, KIP84_07065, KIP84_08985; acetyl-CoA acyltransferase: fadA.
(25) Butanoyl-CoA => Crotonoyl-CoA. Butanoyl-CoA + FAD <=> FADH2 + Crotonoyl-CoA (R01175, EC 1.3.8.1, 1.3.8.7, 1.3.99.-). Catalysed by butyryl-CoA dehydrogenase: KIP84_18000; acyl-CoA dehydrogenase: KIP84_02565, KIP84_08035, KIP84_09345, KIP84_12915; acyl-CoA dehydrogenase: KIP84_05605.
(26) Crotonoyl-CoA <=> (S)-3-Hydroxybutanoyl-CoA. (S)-3-Hydroxybutanoyl-CoA <=> Crotonoyl-CoA + H2O (R03026, EC 4.2.1.17). Catalysed by enoyl-CoA hydratase: KIP84_10705, KIP84_10915, KIP84_17995; 3-hydroxyacyl-CoA dehydrogenase / enoyl-CoA hydratase / 3-hydroxybutyryl-CoA epimerase: KIP84_03155; 3-hydroxyacyl-CoA dehydrogenase / enoyl-CoA hydratase / 3-hydroxybutyryl-CoA epimerase / enoyl-CoA isomerase: fadB.
(27) (S)-3-Hydroxybutanoyl-CoA <=> Acetoacetyl-CoA. (S)-3-Hydroxybutanoyl-CoA + NAD+ <=> Acetoacetyl-CoA + NADH + H+ (R01975, EC 1.1.1.35). Catalysed by 3-hydroxyacyl-CoA dehydrogenase / enoyl-CoA hydratase / 3-hydroxybutyryl-CoA epimerase: KIP84_03155; 3-hydroxyacyl-CoA dehydrogenase / enoyl-CoA hydratase / 3-hydroxybutyryl-CoA epimerase / enoyl-CoA isomerase: fadB.
(28) Acetoacetyl-CoA <=> Acetyl-CoA. 2 Acetyl-CoA <=> CoA + Acetoacetyl-CoA (R00238, EC 2.3.1.16, 2.3.1.9). Catalysed by acetyl-CoA C-acetyltransferase: KIP84_03160, KIP84_03205, KIP84_07065, KIP84_08985; acetyl-CoA acyltransferase: fadA.

[Further reactions]
Hexadecanoic acid <=> Palmitoyl-CoA. ATP + Hexadecanoic acid + CoA <=> AMP + Palmitoyl-CoA + Diphosphate (R01280, EC 6.2.1.3). Catalysed by long-chain-fatty-acid---CoA ligase: KIP84_17550.
(S)-3-Hydroxybutanoyl-CoA <=> (R)-3-Hydroxybutanoyl-CoA (R03276, EC 5.1.2.3). Catalysed by 3-hydroxyacyl-CoA dehydrogenase / enoyl-CoA hydratase / 3-hydroxybutyryl-CoA epimerase: KIP84_03155; 3-hydroxyacyl-CoA dehydrogenase / enoyl-CoA hydratase / 3-hydroxybutyryl-CoA epimerase / enoyl-CoA isomerase: fadB.
Glutaryl-CoA => Crotonoyl-CoA. Glutaryl-CoA + FAD <=> FADH2 + Crotonoyl-CoA + CO2 (R02487, EC 1.3.8.6). Catalysed by glutaryl-CoA dehydrogenase: KIP84_14985.
cis,cis-3,6-Dodecadienoyl-CoA <=> trans,cis-Lauro-2,6-dienoyl-CoA (R04756, EC 5.3.3.8). Catalysed by 3-hydroxyacyl-CoA dehydrogenase / enoyl-CoA hydratase / 3-hydroxybutyryl-CoA epimerase / enoyl-CoA isomerase: fadB.
Primary alcohol <=> Aldehyde. Primary alcohol + NAD+ <=> Aldehyde + NADH + H+ (R00623, EC 1.1.1.1). Catalysed by S-(hydroxymethyl)glutathione dehydrogenase / alcohol dehydrogenase: KIP84_08710; alcohol dehydrogenase: KIP84_06830.
Fatty acid => omega-Hydroxy fatty acid. Fatty acid + Oxygen + 2 Reduced rubredoxin + 2 H+ <=> omega-Hydroxy fatty acid + 2 Oxidized rubredoxin + H2O (R01347, EC 1.14.15.3). Catalysed by alkane 1-monooxygenase: KIP84_09350.
Oxidized rubredoxin => Reduced rubredoxin. 2 Reduced rubredoxin + NAD+ + H+ <=> 2 Oxidized rubredoxin + NADH (R02000, EC 1.18.1.1, 1.18.1.3). Catalysed by 3-phenylpropionate/trans-cinnamate dioxygenase ferredoxin reductase component: KIP84_08235, KIP84_13765; rubredoxin---NAD+ reductase: KIP84_13520.
Reduced rubredoxin + Alkane => Primary alcohol + Oxidized rubredoxin. Alkane + 2 Reduced rubredoxin + Oxygen + 2 H+ <=> 2 Oxidized rubredoxin + Primary alcohol + H2O (R02281, EC 1.14.15.3). Catalysed by alkane 1-monooxygenase: KIP84_09350.

The pathway described above: Fatty acid degradation - Acinetobacter sp. BHS4
KEGG pathway acie00071
Class: Metabolism > Lipid metabolism

[Modules complete in this genome]
beta-Oxidation, acyl-CoA synthesis (M00086)
beta-Oxidation (M00087)
